EMBL GEMs Microvirga guangxiensis CGMCC 1 7666: Lipids
Organism: Microvirga guangxiensis CGMCC 1 7666
6 reactions and 2 genes.
The model file names no subsystems; reactions are grouped by the subsystem or pathway that their identifiers have in BiGG, VMH, KEGG or MetaCyc, so a group may be only a fragment of its pathway.

1. Acetyl CoA C acyltransferase  decanoyl CoA, EC 2.3.1.16
   Acetyl-CoA + Decanoyl CoA ⇌ 3-Oxododecanoyl-CoA + Coenzyme A  (cytosol)

2. Acetyl CoA C acyltransferase  dodecanoyl CoA
   Acetyl-CoA + Dodecanoyl CoA n C120CoA ⇌ 3-Oxotetradecanoyl-CoA + Coenzyme A  (cytosol)

3. Acyl CoA dehydrogenase  2 methylbutnoyl CoA, EC 1.3.99.2
   O2 + 2 2-Methylbutanoyl-CoA → 2 H2O + 2 Trans-2-Methylbut-2-enoyl-CoA  (cytosol)
   Genes: WP_091133162.1

4. Acyl CoA dehydrogenase  decanoyl CoA, EC 1.1.1, 1.3.99.3
   Nicotinamide adenine dinucleotide + Decanoyl CoA ⇌ Trans-Dec-2-enoyl-CoA + H+ + Nicotinamide adenine dinucleotide - reduced  (cytosol)
   Genes: WP_091133162.1

5. Acyl CoA dehydrogenase  dodecanoyl CoA
   Nicotinamide adenine dinucleotide + Dodecanoyl CoA n C120CoA ⇌ H+ + Nicotinamide adenine dinucleotide - reduced + Trans Dodec 2 enoyl CoA  (cytosol)
   Genes: WP_091133162.1

6. 3 hydroxyacyl CoA dehydrogenase
   Nicotinamide adenine dinucleotide + 3-Hydroxy-2-methylpropanoate → H+ + Nicotinamide adenine dinucleotide - reduced + S Methylmalonate semialdehyde  (cytosol)
   Genes: WP_091134024.1

Genes: WP_091133162.1, WP_091134024.1